Hydrogen sulfide biosynthesis in Burkholderia lata

Class: Sulfur metabolism. Proteins placed by automatic annotation (unreviewed entries).

Sub-pathway: sulfite from sulfate
Step 1 of 3: sulfate adenylyltransferase (EC 2.7.7.4); adenylyl-sulfate kinase (EC 2.7.1.25). Genes: cysC (Bcep18194_A5496, Q39EM6)
  sulfate + ATP + H(+) = adenosine 5'-phosphosulfate + diphosphate [RHEA:18133]
  adenosine 5'-phosphosulfate + ATP = 3'-phosphoadenylyl sulfate + ADP + H(+) [RHEA:24152]
Step 2 of 3: adenylyl-sulfate kinase (EC 2.7.1.25). Genes: cysC (Bcep18194_B1085, Q398B2), cysC (Bcep18194_A5471, Q39EQ1)
  adenosine 5'-phosphosulfate + ATP = 3'-phosphoadenylyl sulfate + ADP + H(+) [RHEA:24152]
